One subsystem of EMBL GEMs Clostridium hydrogeniformans DSM 21757, a genome-scale metabolic model of Clostridium hydrogeniformans DSM 21757: 90 reactions and 78 genes.
The model file names no subsystems; reactions are grouped by the subsystem or pathway that their identifiers have in BiGG, VMH, KEGG or MetaCyc, so a group may be only a fragment of its pathway.

reaction | equation | compartment | EC | gene rule | PMID
Acyl-carrier protein synthase | Apoprotein + CoA -> Acyl carrier protein + H+ + Adenosine 3',5'-bisphosphate | cytosol | 2.7.8.7 | WP_034849313.1 | -
4-amino-4-deoxychorismate synthase | Chorismate + L-Glutamine -> 4-amino-4-deoxychorismate + L-Glutamate | cytosol | 2.6.1.85 | WP_027632361.1 and WP_027632362.1 | -
4-aminobenzoate synthase | 4-amino-4-deoxychorismate -> 4-Aminobenzoate + H+ + Pyruvate | cytosol | 4.1.3.38 | WP_027632363.1 or WP_027634115.1 | -
Dihydropteroate synthase | 4-Aminobenzoate + 6-hydroxymethyl-dihydropterin pyrophosphate -> Dihydropteroate + Diphosphate | cytosol | 2.5.1.15 | WP_034849432.1 | -
Dihydrofolate synthase | ATP + Dihydropteroate + L-Glutamate -> ADP + 7,8-Dihydrofolate + H+ + Phosphate | cytosol | 6.3.2.17 | WP_027632107.1 | -
Dihydrofolate reductase | 7,8-Dihydrofolate + H+ + NADPH <-> NADP+ + 5,6,7,8-Tetrahydrofolate | cytosol | 1.5.1.3 | WP_027633737.1 or WP_027634314.1 | -
1-deoxy-D-xylulose 5-phosphate synthase | Glyceraldehyde 3-phosphate + H+ + Pyruvate -> CO2 + 1-deoxy-D-xylulose 5-phosphate | cytosol | 2.2.1.7 | WP_027632914.1 | -
1-deoxy-D-xylulose reductoisomerase | 1-deoxy-D-xylulose 5-phosphate + H+ + NADPH -> 2-C-methyl-D-erythritol 4-phosphate + NADP+ | cytosol | 1.1.1.267 | WP_027634217.1 | -
2-C-methyl-D-erythritol 4-phosphate cytidylyltransferase | 2-C-methyl-D-erythritol 4-phosphate + CTP + H+ -> 4-(cytidine 5'-diphospho)-2-C-methyl-D-erythritol + Diphosphate | cytosol | 2.7.7.60 | WP_027633499.1 | -
4-(cytidine 5'-diphospho)-2-C-methyl-D-erythritol kinase | 4-(cytidine 5'-diphospho)-2-C-methyl-D-erythritol + ATP -> 2-phospho-4-(cytidine 5'-diphospho)-2-C-methyl-D-erythritol + ADP + H+ | cytosol | 2.7.1.148 | WP_027632637.1 | -
2-C-methyl-D-erythritol 2,4-cyclodiphosphate synthase | 2-phospho-4-(cytidine 5'-diphospho)-2-C-methyl-D-erythritol -> 2-C-methyl-D-erythritol 2,4-cyclodiphosphate + CMP | cytosol | 4.6.1.12 | WP_027634640.1 | -
2C-methyl-D-erythritol 2,4 cyclodiphosphate dehydratase | 2-C-methyl-D-erythritol 2,4-cyclodiphosphate + NADH -> 1-hydroxy-2-methyl-2-(E)-butenyl 4-diphosphate + H2O + NAD+ | cytosol | - | WP_027634019.1 or WP_027634219.1 | -
1-hydroxy-2-methyl-2-(E)-butenyl 4-diphosphate reductase (dmpp) | H+ + 1-hydroxy-2-methyl-2-(E)-butenyl 4-diphosphate + NADH -> Dimethylallyl diphosphate + H2O + NAD+ | cytosol | 1.17.1.2 | WP_034849350.1 | -
Dimethylallyltranstransferase | Dimethylallyl diphosphate + Isopentenyl diphosphate -> Geranyl diphosphate + Diphosphate | cytosol | 2.5.1.1 | WP_034849625.1 | -
Geranyltranstransferase | Geranyl diphosphate + Isopentenyl diphosphate -> Farnesyl diphosphate + Diphosphate | cytosol | 2.5.1.10 | WP_034849625.1 | -
Octaprenyl pyrophosphate synthase | Farnesyl diphosphate + 5 Isopentenyl diphosphate -> All-trans-Octaprenyl diphosphate + 5 Diphosphate | cytosol | 2.5.1.90 | - | -
1,4-dihydroxy-2-naphthoate octaprenyltransferase | 1,4-Dihydroxy-2-naphthoate + All-trans-Octaprenyl diphosphate -> 2-Demethylmenaquinone 8 + CO2 + H+ + Diphosphate | cytosol | - | WP_027634483.1 | -
Undecaprenyl diphosphate synthase | Farnesyl diphosphate + 8 Isopentenyl diphosphate -> 8 Diphosphate + Undecaprenyl diphosphate | cytosol | 2.5.1, 2.5.1.31, 2.5.1. | WP_027631396.1 or WP_027634214.1 | -
1-hydroxy-2-methyl-2-(E)-butenyl 4-diphosphate reductase (ipdp) | H+ + 1-hydroxy-2-methyl-2-(E)-butenyl 4-diphosphate + NADH -> H2O + Isopentenyl diphosphate + NAD+ | cytosol | 1.17.1.2 | WP_034849350.1 | -
Thiazole phosphate synthesis | ATP + L-Cysteine + 1-deoxy-D-xylulose 5-phosphate + L-Tyrosine -> 4-Methyl-5-(2-phosphoethyl)-thiazole + L-Alanine + AMP + CO2 + H+ + H2O + Diphosphate + 4-Hydroxy-benzyl alcohol | cytosol | - | WP_034850099.1 or (WP_027632301.1 and WP_027633130.1) | -
Thiamine-phosphate diphosphorylase | 2-Methyl-4-amino-5-hydroxymethylpyrimidine diphosphate + 4-Methyl-5-(2-phosphoethyl)-thiazole + H+ -> Diphosphate + Thiamin monophosphate | cytosol | 2.5.1.3 | WP_034849005.1 | -
Thiamine-phosphate kinase | ATP + Thiamin monophosphate -> ADP + Thiamine diphosphate | cytosol | 2.7.4.16 | WP_027634563.1 | -
Glutamyl-tRNA synthetase | ATP + L-Glutamate + TRNA (Glu) -> AMP + L-Glutamyl-tRNA(Glu) + Diphosphate | cytosol | 6.1.1.24 | WP_027633844.1 | -
Glutamyl-tRNA reductase | L-Glutamyl-tRNA(Glu) + H+ + NADPH -> L-Glutamate 1-semialdehyde + NADP+ + TRNA (Glu) | cytosol | 1.2.1.70 | - | -
Glutamate-1-semialdehyde aminotransferase | L-Glutamate 1-semialdehyde <-> 5-Amino-4-oxopentanoate | cytosol | 5.4.3.8 | - | -
Porphobilinogen synthase | 2 5-Amino-4-oxopentanoate -> H+ + 2 H2O + Porphobilinogen | cytosol | 4.2.1.24 | WP_027633619.1 | -
Hydroxymethylbilane synthase | H2O + 4 Porphobilinogen -> Hydroxymethylbilane + 4 Ammonium | cytosol | 4.3.1.8 | WP_027633617.1 | -
Uroporphyrinogen-III synthase | Hydroxymethylbilane -> H2O + Uroporphyrinogen III | cytosol | 4.2.1.75 | WP_027633618.1 | -
Uroporphyrinogen methyltransferase | 2 S-Adenosyl-L-methionine + Uroporphyrinogen III -> 2 S-Adenosyl-L-homocysteine + Dihydrosirohydrochlorin + H+ | cytosol | 2.1.1.107 | WP_027633618.1 | -
Sirohydrochlorin dehydrogenase (NAD) | Dihydrosirohydrochlorin + NAD+ -> H+ + NADH + Sirohydrochlorin | cytosol | 1.3.1.76 | WP_027633616.1 | -
Sirohydrochlorin ferrochelatase | Fe2+ + Sirohydrochlorin -> 3 H+ + Siroheme | cytosol | 4.99.1.4 | WP_027633616.1 | -
Uroporphyrinogen decarboxylase (uroporphyrinogen III) | 4 H+ + Uroporphyrinogen III -> 4 CO2 + Coproporphyrinogen III | cytosol | 4.1.1.37 | - | -
Coproporphyrinogen oxidase (O2 required) | Coproporphyrinogen III + 2 H+ + O2 -> 2 CO2 + 2 H2O + Protoporphyrinogen IX | cytosol | 1.3.3.3 | WP_027631862.1 or WP_027634191.1 or WP_034850024.1 | -
Protoporphyrinogen oxidase (aerobic) | 1.5 O2 + Protoporphyrinogen IX -> 3 H2O + Protoporphyrin | cytosol | 1.3.3.4 | WP_027631884.1 or WP_084315351.1 | -
Ferrochelatase | Fe2+ + Protoporphyrin -> 2 H+ + Protoheme | cytosol | 4.99.1.1 | - | -
Protoporphyrinogen oxidase (anaerobic) | 3 Fumarate + Protoporphyrinogen IX -> Protoporphyrin + 3 Succinate | cytosol | 1.3.3.4 | WP_027631884.1 | -
S-adenosylmethione:2-demthylmenaquinole methyltransferase (menaquinone 8) | 2-Demethylmenaquinol 8 + S-Adenosyl-L-methionine -> S-Adenosyl-L-homocysteine + H+ + Menaquinol 8 | cytosol | 2.1.1.163 | WP_027632376.1 or WP_027632680.1 | -
4-amino-2-methyl-5-phosphomethylpyrimidine synthetase | 5-amino-1-(5-phospho-D-ribosyl)imidazole + H2O + NAD+ -> 4-Amino-2-methyl-5-phosphomethylpyrimidine + 2 Formate + 3 H+ + NADH | cytosol | - | WP_027632303.1 | -
Phosphomethylpyrimidine kinase | 4-Amino-2-methyl-5-phosphomethylpyrimidine + ATP -> 2-Methyl-4-amino-5-hydroxymethylpyrimidine diphosphate + ADP | cytosol | 2.7.4.7 | WP_027631453.1 | -
2-Methyl-4-amino-5-hydroxymethylpyrimidine diphosphatase | 2-Methyl-4-amino-5-hydroxymethylpyrimidine diphosphate + H2O -> 4-Amino-2-methyl-5-phosphomethylpyrimidine + H+ + Phosphate | cytosol | - | WP_027631539.1 or WP_027631667.1 | -
Biotin synthase | Dethiobiotin + 2 Sulfur <-> Biotin + Hydrogen sulfide | cytosol | 2.8.1.6 | WP_027634374.1 | -
Biotin synthase | S-Adenosyl-L-methionine + Dethiobiotin + Sulfur -> Biotin + 5'-Deoxyadenosine + H+ + L-Methionine | cytosol | 2.8.1.6 | WP_027634320.1 | -
5'-deoxyadenosine nuclosidase | 5'-Deoxyadenosine + H2O -> 5'-deoxyribose + Adenine | cytosol | - | - | -
Cyclic pyranopterin monophosphate synthase | GTP + H2O -> Cyclic pyranopterin monophosphate + Diphosphate | cytosol | 4.1.99.18 | WP_027632716.1 and WP_027632718.1 | -
Molybdopterin synthase | Cyclic pyranopterin monophosphate + Cu2+ + 2 MoaD Protein with thiocarboxylate -> 5 H+ + 2 MoaD Protein with carboxylate + Molybdopterin | cytosol | - | - | -
Molybdopterin synthase sulfurylase | ATP + H+ + MoaD Protein with carboxylate -> MoaD Protein with bound AMP + Diphosphate | cytosol | - | - | -
MoaD sulfuration (nadh, assumed) | IscS with bound sulfur + MoaD Protein with bound AMP + NADH -> AMP + IscS sulfur acceptor protein + MoaD Protein with thiocarboxylate + NAD+ | cytosol | - | - | -
ISC Cysteine desulfuration | L-Cysteine + IscS sulfur acceptor protein -> L-Alanine + IscS with bound sulfur | cytosol | - | WP_027634102.1 | -
ISC [2Fe-2S] regeneration | [2Fe-1S] desulfurated iron-sulfur cluster + IscS with bound sulfur + IscU scaffold protein -> 4 H+ + IscS sulfur acceptor protein + IscU with bound [2Fe-2S] cluster | cytosol | - | WP_027634102.1 and WP_034850029.1 | -
ISC [2Fe-2S] Synthesis II | FADH2 + 2 Fe2+ + 2 IscS with bound sulfur + IscU with bound [2Fe-2S] cluster -> FAD + 6 H+ + 2 IscS sulfur acceptor protein + IscU with two bound [2Fe-2S] clusters | cytosol | - | WP_027634102.1 and WP_034850029.1 | -
ISC [4Fe-4S] Reduction | FADH2 + 2 H+ + IscU with two bound [2Fe-2S] clusters -> FAD + IscU with bound [4Fe-4S] cluster | cytosol | - | WP_034850029.1 or (WP_027634102.1 and WP_034850029.1) | -
ISC [4Fe-4S] Transfer | 4 H+ + IscU with bound [4Fe-4S] cluster -> [4Fe-4S] iron-sulfur cluster + IscU scaffold protein | cytosol | - | WP_027634102.1 and WP_034850029.1 | -
Iron-sulfur cluster damage (peroxide, spontaneous) | 2 [4Fe-4S] iron-sulfur cluster + 2 H+ + Hydrogen peroxide -> 2 [3Fe-4S] damaged iron-sulfur cluster + 2 Fe3+ + 2 H2O | cytosol | - | none (spontaneous) | -
Iron-sulfur cluster repair | [3Fe-4S] damaged iron-sulfur cluster + Fe2+ -> [4Fe-4S] iron-sulfur cluster | cytosol | - | WP_034849659.1 | -
Lipoate synthase | [4Fe-4S] iron-sulfur cluster + 2 S-Adenosyl-L-methionine + H+ + NAD+ + Octanoate (protein bound) -> [2Fe-2S] iron-sulfur cluster + 2 5'-Deoxyadenosine + 2 Fe2+ + Lipoate (protein bound) + 2 L-Methionine + NADH | cytosol | - | WP_027633100.1 | -
Biotin synthase | [2Fe-2S] iron-sulfur cluster + S-Adenosyl-L-methionine + Dethiobiotin -> [2Fe-1S] desulfurated iron-sulfur cluster + Biotin + 5'-Deoxyadenosine + H+ + L-Methionine | cytosol | - | WP_027634320.1 | -
ISC [2Fe-2S] Transfer | 4 H+ + IscU with bound [2Fe-2S] cluster -> [2Fe-2S] iron-sulfur cluster + IscU scaffold protein | cytosol | - | WP_027634102.1 and WP_034850029.1 | -
Molybdopterin adenylyltransferase | ATP + H+ + Molybdopterin -> Adenylated molybdopterin + Diphosphate | cytosol | 2.7.7.75 | WP_027632720.1 | -
Bis-molybdenum cofactor synthase | Molybdenum cofactor + Adenylated molybdopterin -> AMP + Bis-molybdenum cofactor + Cu2+ | cytosol | - | WP_027632733.1 | -
Bis-molybdopterin guanine dinucleotide synthase (single GDP) | Bis-molybdenum cofactor + GTP + H+ -> Bis-molybdopterin mono-guanine dinucleotide + Diphosphate | cytosol | - | WP_027632732.1 or WP_084315389.1 | -
Bis-molybdopterin guanine dinucleotide synthase | Bis-molybdopterin mono-guanine dinucleotide + GTP + H+ -> Bis-molybdopterin guanine dinucleotide + Diphosphate | cytosol | - | WP_027632732.1 or WP_084315389.1 | -
Molybdenum cofactor synthase | 2 H+ + Molybdate + Adenylated molybdopterin -> AMP + Cu2+ + H2O + Molybdenum cofactor | cytosol | - | WP_027632733.1 | -
GTP cyclohydrolase I | GTP + H2O -> 2-Amino-4-hydroxy-6-(erythro-1,2,3-trihydroxypropyl)dihydropteridine triphosphate + Formate + H+ | cytosol | 3.5.4.16 | WP_027632364.1 | -
Dihydroneopterin triphosphate pyrophosphatase | 2-Amino-4-hydroxy-6-(erythro-1,2,3-trihydroxypropyl)dihydropteridine triphosphate + H2O -> Dihydroneopterin monophosphate + H+ + Diphosphate | cytosol | 3.6.1.67 | WP_027631535.1 or WP_027631859.1 or WP_027634245.1 or WP_051623449.1 | -
Dihydroneopterin monophosphate dephosphorylase | Dihydroneopterin monophosphate + H2O -> Dihydroneopterin + Phosphate | cytosol | 3.6.1.- | WP_027631859.1 or WP_027634488.1 | -
Dihydroneopterin aldolase reversible | Dihydroneopterin <-> 6-hydroxymethyl dihydropterin + Glycolaldehyde | cytosol | 4.1.2.25 | WP_027633788.1 | -
6-hydroxymethyl-dihydropterin pyrophosphokinase | 6-hydroxymethyl dihydropterin + ATP -> 6-hydroxymethyl-dihydropterin pyrophosphate + AMP + H+ | cytosol | 2.7.6.3 | - | -
GTP diphosphokinase | ATP + GTP -> AMP + Guanosine 3'-diphosphate 5'-triphosphate + H+ | cytosol | 2.7.6.5 | WP_027631644.1 or WP_027634074.1 | -
Guanosine 3'-diphosphate 5'-triphosphate 3'-diphosphatase | Guanosine 3'-diphosphate 5'-triphosphate + H2O -> GTP + Diphosphate | cytosol | 3.1.7.2 | - | -
Hydroxymethylpyrimidine kinase (ATP) | 4-Amino-5-hydroxymethyl-2-methylpyrimidine + ATP -> 4-Amino-2-methyl-5-phosphomethylpyrimidine + ADP + H+ | cytosol | 2.7.1.49 | WP_027631453.1 or WP_027634036.1 | -
NAD diphosphatase | H2O + NAD+ -> AMP + 2 H+ + NMN | cytosol | 3.6.1.9 | WP_027633111.1 or WP_027634568.1 | -
NAD kinase | ATP + NAD+ -> ADP + H+ + NADP+ | cytosol | 2.7.1.23 | WP_027632916.1 | -
NAD synthase (nh3) | ATP + Deamino-NAD+ + Ammonium -> AMP + H+ + NAD+ + Diphosphate | cytosol | 6.3.1.5 | WP_027632959.1 | -
Nicotinamidase | H2O + Nicotinamide -> Nicotinate + Ammonium | cytosol | 3.5.1.19 | WP_027631522.1 | -
Naphthoate synthase | O-Succinylbenzoyl-CoA -> CoA + 1,4-Dihydroxy-2-naphthoate | cytosol | 4.1.3.36 | - | -
Octanoate non-lipoylated apo domain ligase | ATP + H+ + Octanoate (n-C8:0) -> AMP + Octanoate (protein bound) + Diphosphate | cytosol | - | WP_027633099.1 | -
Pantothenate kinase | ATP + (R)-Pantothenate -> D-4'-Phosphopantothenate + ADP + H+ | cytosol | 2.7.1.33 | WP_027632581.1 | -
Phosphopantothenate-cysteine ligase | D-4'-Phosphopantothenate + CTP + L-Cysteine -> N-((R)-4-Phosphopantothenoyl)-L-cysteine + CMP + H+ + Diphosphate | cytosol | 6.3.2.5 | WP_027634164.1 | -
Phosphopantothenoylcysteine decarboxylase | N-((R)-4-Phosphopantothenoyl)-L-cysteine + H+ -> CO2 + Pantetheine 4'-phosphate | cytosol | 4.1.1.36 | WP_027634164.1 | -
Pantetheine-phosphate adenylyltransferase | ATP + H+ + Pantetheine 4'-phosphate -> Dephospho-CoA + Diphosphate | cytosol | 2.7.7.3 | WP_027634180.1 | -
Dephospho-CoA kinase | ATP + Dephospho-CoA -> ADP + CoA + H+ | cytosol | 2.7.1.24 | WP_027632408.1 | -
Riboflavin kinase | ATP + Riboflavin -> ADP + FMN + H+ | cytosol | 2.7.1.26 | WP_027634228.1 | -
FMN adenylyltransferase | ATP + FMN + H+ -> FAD + Diphosphate | cytosol | 2.7.7.2 | WP_027634228.1 | -
FMN reductase | FMN + H+ + NADH -> Reduced FMN + NAD+ | cytosol | 1.5.1.42 | WP_027633805.1 | -
Hypothetical enyme | H2O + Pyridoxamine 5'-phosphate -> Phosphate + Pyridoxamine | cytosol | 3.1.3.74 | - | -
Pyridoxamine kinase | ATP + Pyridoxamine -> ADP + H+ + Pyridoxamine 5'-phosphate | cytosol | 2.7.1.35 | WP_027634036.1 | -
Pyridoxine 5-phosphate phosphatase | H2O + Pyridoxine 5'-phosphate -> Phosphate + Pyridoxine | cytosol | 3.1.3.74 | WP_027631602.1 | -
Pyridoxine kinase | ATP + Pyridoxine -> ADP + H+ + Pyridoxine 5'-phosphate | cytosol | 2.7.1.35 | WP_027634036.1 | -
Pyridoxal kinase | ATP + Pyridoxal -> ADP + H+ + Pyridoxal 5'-phosphate | cytosol | 2.7.1.35 | WP_027634036.1 | -
Pyridoxal 5-phosphate phosphatase | H2O + Pyridoxal 5'-phosphate -> Phosphate + Pyridoxal | cytosol | 3.1.3.74 | WP_027631539.1 or WP_027631602.1 or WP_027631667.1 or WP_027634247.1 | -

Subsystem: Cofactor and Prosthetic Group Biosynthesis